Carbon fixation in photosynthetic organisms - Pseudomonas eucalypticola
KEGG pathway pez00710
Organism: Pseudomonas eucalypticola (Prokaryotes > Bacteria > other Gammaproteobacteria > Pseudomonas)
The steps and any description are KEGG's general ones. This genome's genes are matched to them by orthology.
Class: Metabolism > Energy metabolism

## Reductive pentose phosphate cycle (Calvin cycle) (module M00165, partly present)
1. CO2 + D-Ribulose 1,5-bisphosphate => 3-Phospho-D-glycerate. Reaction R00024. No gene is listed for this step.
2. 3-Phospho-D-glycerate => 3-Phospho-D-glyceroyl phosphate. ATP + 3-Phospho-D-glycerate <=> ADP + 3-Phospho-D-glyceroyl phosphate (R01512, EC 2.7.2.3). Catalysed by phosphoglycerate kinase: HWQ56_26855.
3. 3-Phospho-D-glyceroyl phosphate => D-Glyceraldehyde 3-phosphate. D-Glyceraldehyde 3-phosphate + Orthophosphate + NAD+ <=> 3-Phospho-D-glyceroyl phosphate + NADH + H+ (R01061, EC 1.2.1.12). Catalysed by glyceraldehyde 3-phosphate dehydrogenase (phosphorylating): gap (HWQ56_05305), HWQ56_10065.
4. D-Glyceraldehyde 3-phosphate <=> Glycerone phosphate (R01015, EC 5.3.1.1). Catalysed by triosephosphate isomerase (TIM): HWQ56_03830.
5. D-Glyceraldehyde 3-phosphate + Glycerone phosphate => D-Fructose 1,6-bisphosphate. D-Fructose 1,6-bisphosphate <=> Glycerone phosphate + D-Glyceraldehyde 3-phosphate (R01068, EC 4.1.2.13). Catalysed by fructose-bisphosphate aldolase, class I: HWQ56_14320; fructose-bisphosphate aldolase, class II: fba (HWQ56_26840).
6. D-Fructose 1,6-bisphosphate => D-Fructose 6-phosphate. D-Fructose 1,6-bisphosphate + H2O <=> D-Fructose 6-phosphate + Orthophosphate (R00762, EC 3.1.3.11). Catalysed by fructose-1,6-bisphosphatase I: HWQ56_02060.
7. D-Fructose 6-phosphate + D-Glyceraldehyde 3-phosphate <=> D-Erythrose 4-phosphate + D-Xylulose 5-phosphate (R01067, EC 2.2.1.1). Catalysed by transketolase: HWQ56_14520, HWQ56_14525, tkt (HWQ56_26865).
8. D-Erythrose 4-phosphate + Glycerone phosphate => Sedoheptulose 1,7-bisphosphate. Sedoheptulose 1,7-bisphosphate <=> Glycerone phosphate + D-Erythrose 4-phosphate (R01829, EC 4.1.2.13). Catalysed by fructose-bisphosphate aldolase, class I: HWQ56_14320; fructose-bisphosphate aldolase, class II: fba.
9. From the product of step 7: D-Erythrose 4-phosphate + D-Fructose 6-phosphate => Sedoheptulose 7-phosphate + D-Glyceraldehyde 3-phosphate. Sedoheptulose 7-phosphate + D-Glyceraldehyde 3-phosphate <=> D-Erythrose 4-phosphate + D-Fructose 6-phosphate (R08575, EC 2.2.1.2). Catalysed by transaldolase: tal (HWQ56_10150).
10. From the product of step 8: Sedoheptulose 1,7-bisphosphate => Sedoheptulose 7-phosphate. Reaction R01845. No gene is listed for this step.
11. Sedoheptulose 7-phosphate + D-Glyceraldehyde 3-phosphate <=> D-Ribose 5-phosphate + D-Xylulose 5-phosphate (R01641, EC 2.2.1.1). Catalysed by transketolase: HWQ56_14520, HWQ56_14525, tkt.
12. D-Ribose 5-phosphate <=> D-Ribulose 5-phosphate (R01056, EC 5.3.1.6). Catalysed by ribose 5-phosphate isomerase A: rpiA (HWQ56_27595).
13. From the product of step 11: D-Xylulose 5-phosphate => D-Ribulose 5-phosphate. D-Ribulose 5-phosphate <=> D-Xylulose 5-phosphate (R01529, EC 5.1.3.1). Catalysed by ribulose-phosphate 3-epimerase: rpe (HWQ56_26115).
14. D-Ribulose 5-phosphate => D-Ribulose 1,5-bisphosphate. Reaction R01523. No gene is listed for this step.

## C4-dicarboxylic acid cycle, phosphoenolpyruvate carboxykinase type (module M00170, partly present)
1. Phosphoenolpyruvate => Oxaloacetate. Orthophosphate + Oxaloacetate <=> H2O + Phosphoenolpyruvate + CO2 (R00345, EC 4.1.1.31). Catalysed by phosphoenolpyruvate carboxylase: ppc (HWQ56_06215).
2. Oxaloacetate <=> L-Aspartate. Reaction R00355. No gene is listed for this step.
3. L-Aspartate <=> Oxaloacetate. Reaction R00355. No gene is listed for this step.
4. Oxaloacetate => Phosphoenolpyruvate. ATP + Oxaloacetate <=> ADP + Phosphoenolpyruvate + CO2 (R00341, EC 4.1.1.49). Catalysed by phosphoenolpyruvate carboxykinase (ATP): HWQ56_01660.

## Further reactions
  (S)-Malate <=> Pyruvate + CO2. (S)-Malate + NADP+ <=> Pyruvate + CO2 + NADPH + H+ (R00216, EC 1.1.1.40). Catalysed by malate dehydrogenase (oxaloacetate-decarboxylating)(NADP+): HWQ56_02310.
